L-arabinan degradation in Ceratobasidium theobromae

Class: Glycan metabolism. Proteins placed by automatic annotation (unreviewed entries).

Other members. Genes: CTheo_7815 (A0A5N5QBD2), CTheo_6408 (A0A5N5QF44), CTheo_6139 (A0A5N5QF98), CTheo_6162 (A0A5N5QG19), CTheo_4784 (A0A5N5QJ66), CTheo_4501 (A0A5N5QK82), CTheo_3354 (A0A5N5QNT7)
